A KEGG organism pathway
Organism: Nostocales cyanobacterium HT-58-2 (Prokaryotes > Bacteria > Cyanobacteriota > unclassified Nostocales)
Derived from the reference map by orthology, which does not show that the pathway is active here.

Reactions
* Benzoyl phosphate => Benzoate. Benzoyl phosphate + H2O <=> Benzoate + Orthophosphate (R01421, EC 3.6.1.7). Catalysed by acylphosphatase: BZZ01_17005.
* Phenol => 4-Hydroxybenzoate. 4-Hydroxybenzoate <=> Phenol + CO2 (R01238, EC 4.1.1.61). Catalysed by flavin prenyltransferase: BZZ01_31580.
* Benzamide => Benzoate. Benzamide + H2O <=> Benzoate + Ammonia (R05590, EC 3.5.1.4). Catalysed by amidase: BZZ01_16105, BZZ01_21030.

The pathway described above: Aminobenzoate degradation - Nostocales cyanobacterium HT-58-2
KEGG pathway ncn00627
Class: Metabolism > Xenobiotics biodegradation and metabolism
